Organism: Oryza alta
Source: MapMan bin assignment (PLAZA 5.0)

Translocase component (2):
GWHGAZTO010724 GWHGAZTO062867

Component MHF1 (2):
GWHGAZTO029313, GWHGAZTO078993

Component MHF2 (2):
GWHGAZTO030131, GWHGAZTO079817

MapMan bin: Cell cycle organisation > mitosis and meiosis > meiotic recombination > meiotic crossover > FANCM-MHF DNA remodeling complex
Identifier: 13.3.5.5.4
Parent bin: Cell cycle organisation > mitosis and meiosis > meiotic recombination > meiotic crossover
Child terms with annotated genes: Cell cycle organisation > mitosis and meiosis > meiotic recombination > meiotic crossover > FANCM-MHF DNA remodeling complex > DNA translocase component FANCM (2); Cell cycle organisation > mitosis and meiosis > meiotic recombination > meiotic crossover > FANCM-MHF DNA remodeling complex > component MHF1 (2); Cell cycle organisation > mitosis and meiosis > meiotic recombination > meiotic crossover > FANCM-MHF DNA remodeling complex > component MHF2 (2)
